MapMan bin: RNA biosynthesis > transcriptional activation > AS2/LOB transcription factor
Species: Arabidopsis thaliana
Database: MapMan bin assignment (Mercator4 X4, Ensembl Plants 39)
Identifier: 15.7.24
Parent bin: RNA biosynthesis > transcriptional activation

Genes assigned to this bin (40):
AS2, ASL1, ASL15, ASL9, AT5G15060, JLO, LBD1, LBD10, LBD11, LBD13, LBD14, LBD15, LBD16, LBD18, LBD19, LBD2, LBD20, LBD22, LBD23, LBD24, LBD25, LBD26, LBD27, LBD28, LBD29,
LBD31, LBD32, LBD33, LBD35, LBD37, LBD38, LBD39, LBD40, LBD41, LBD42, LBD5, LBD7, LBD8, LBD9, LOB
